MapMan bin: hormone metabolism > cytokinin > signal transduction
Species: Chlamydomonas reinhardtii
Database: MapMan bin assignment (MapMan 3, JGI v5.5)
Identifier: 17.4.2
Parent bin: hormone metabolism > cytokinin

Genes assigned to this bin (6):
CHLRE_02g141746v5, CHLRE_06g251250v5, CHLRE_07g329900v5, CHLRE_07g330000v5, CHLRE_17g733150v5, CHLRE_17g733174v5
